Organism: bacterium AB1, genome GCA_001729625.1 (Other_Bacteria); 2 of 7 orthologous groups of one pathway present.

- Dut, dUTP pyrophosphatase (dUTPase) (COG0756; EC 3.6.1.23): AB837_00047 (AOP70144.1, 151 aa)
- ThyA, Thymidylate synthase (COG0207; EC 2.1.1.45): AB837_00230 (AOP70313.1, 338 aa)
Not found in this genome: NrdD (COG1328), Dcd (COG0717), Dut2 (COG4508), ThyX (COG1351), Tmk (COG0125)

Pathway or system: Thymidylate biosynthesis.
